# Nucleotide metabolism > purines > catabolism > urate oxidase (UOX)

Organism: Zea mays
Source: MapMan bin assignment (PLAZA 5.0)

Genes assigned to this bin (1):
- LOC100274529 (uricase)

Identifier: 6.1.5.5
Parent bin: Nucleotide metabolism > purines > catabolism
